Pathway: Inositol phosphate metabolism - Helianthus annuus (common sunflower)
KEGG pathway han00562
Organism: Helianthus annuus (common sunflower) (Eukaryotes > Plants > Eudicots > Daisy family)
Derived from the reference map by orthology, which does not show that the pathway is active here.
Class: Metabolism > Carbohydrate metabolism

[Inositol phosphate metabolism, Ins(1,3,4)P3 => phytate (module M00132, complete in this genome)]
1) 1D-myo-Inositol 1,3,4-trisphosphate => 1D-myo-Inositol 1,3,4,6-tetrakisphosphate. ATP + 1D-myo-Inositol 1,3,4-trisphosphate <=> ADP + 1D-myo-Inositol 1,3,4,6-tetrakisphosphate (R03429, EC 2.7.1.159). Catalysed by inositol-1,3,4-trisphosphate 5/6-kinase / inositol-tetrakisphosphate 1-kinase: 110864567, 110899432, 110906326, 110916325, 110919889, 110920107, 110930253; inositol-1,3,4-trisphosphate 5/6-kinase: 110912965.
2) 1D-myo-Inositol 1,3,4,6-tetrakisphosphate => 1D-myo-Inositol 1,3,4,5,6-pentakisphosphate. ATP + 1D-myo-Inositol 1,3,4,6-tetrakisphosphate <=> ADP + 1D-myo-Inositol 1,3,4,5,6-pentakisphosphate (R03478, EC 2.7.1.140). Catalysed by inositol-polyphosphate multikinase: 110873246, 110880020, 110915991.
3) 1D-myo-Inositol 1,3,4,5,6-pentakisphosphate => Phytic acid. Phytic acid + ADP <=> 1D-myo-Inositol 1,3,4,5,6-pentakisphosphate + ATP (R05202, EC 2.7.1.158). Catalysed by inositol-pentakisphosphate 2-kinase: 110873801, 110941452.

[Inositol phosphate metabolism, PI=> PIP2 => Ins(1,4,5)P3 => Ins(1,3,4,5)P4 (module M00130, partly present)]
1) 1-Phosphatidyl-D-myo-inositol => 1-Phosphatidyl-1D-myo-inositol 4-phosphate. ATP + 1-Phosphatidyl-D-myo-inositol <=> ADP + 1-Phosphatidyl-1D-myo-inositol 4-phosphate (R03361, EC 2.7.1.67). Catalysed by phosphatidylinositol 4-kinase A: 110872288, 110886075; phosphatidylinositol 4-kinase B: 110878638.
2) 1-Phosphatidyl-1D-myo-inositol 4-phosphate => 1-Phosphatidyl-D-myo-inositol 4,5-bisphosphate. ATP + 1-Phosphatidyl-1D-myo-inositol 4-phosphate <=> ADP + 1-Phosphatidyl-D-myo-inositol 4,5-bisphosphate (R03469, EC 2.7.1.68). Catalysed by 1-phosphatidylinositol-4-phosphate 5-kinase: 110867590, 110884744, 110890594, 110897388, 110898383, 110911908, 110928565, 110929354, 110936997, 110941371.
3) 1-Phosphatidyl-D-myo-inositol 4,5-bisphosphate => D-myo-Inositol 1,4,5-trisphosphate. 1-Phosphatidyl-D-myo-inositol 4,5-bisphosphate + H2O <=> D-myo-Inositol 1,4,5-trisphosphate + 1,2-Diacyl-sn-glycerol (R03435, EC 3.1.4.11). Catalysed by phosphatidylinositol phospholipase C, delta: 110864590, 110868627, 110868963, 110868964, 110870464, 110872722, 110878908, 110878909, 110894954, 110894956, 110904901, 110940113.
4) D-myo-Inositol 1,4,5-trisphosphate => 1D-myo-Inositol 1,3,4,5-tetrakisphosphate. Reaction R03433. No gene is listed for this step.

[Further reactions]
* 1D-myo-Inositol 1,3,4,5-tetrakisphosphate => 1D-myo-Inositol 1,3,4-trisphosphate. 1D-myo-Inositol 1,3,4,5-tetrakisphosphate + H2O <=> 1D-myo-Inositol 1,3,4-trisphosphate + Orthophosphate (R03430, EC 3.1.3.56). Catalysed by type I inositol polyphosphate 5-phosphatase IP5P1/2: 110926220.
* 1D-myo-Inositol 1,3,4-trisphosphate => D-myo-Inositol 3,4-bisphosphate. 1D-myo-Inositol 1,3,4-trisphosphate + H2O <=> D-myo-Inositol 3,4-bisphosphate + Orthophosphate (R03427, EC 3.1.3.57). Catalysed by 3'(2'), 5'-bisphosphate nucleotidase / inositol polyphosphate 1-phosphatase: 110878734.
* 1D-myo-Inositol 3-phosphate => myo-Inositol. 1D-myo-Inositol 3-phosphate + H2O <=> myo-Inositol + Orthophosphate (R01187, EC 3.1.3.25). Catalysed by myo-inositol-1(or 4)-monophosphatase: 110895578; inositol-phosphate phosphatase / L-galactose 1-phosphate phosphatase: 110918067, 110923354, 110923355; inositol-phosphate phosphatase / L-galactose 1-phosphate phosphatase / histidinol-phosphatase: 110929164.
* 1-Phosphatidyl-D-myo-inositol => Inositol 1-phosphate. 1-Phosphatidyl-D-myo-inositol + H2O <=> Inositol 1-phosphate + 1,2-Diacyl-sn-glycerol (R03332, EC 3.1.4.11, 3.1.4.3). Catalysed by phospholipase C: 110868982, 110877004, 110879922, 110879923, 110936625; phosphatidylinositol phospholipase C, delta: 110864590, 110868627, 110868963, 110868964, 110870464, 110872722, 110878908, 110878909, 110894954, 110894956, 110904901, 110940113.
* Inositol 1-phosphate => myo-Inositol. Inositol 1-phosphate + H2O <=> myo-Inositol + Orthophosphate (R01185, EC 3.1.3.25). Catalysed by myo-inositol-1(or 4)-monophosphatase: 110895578; inositol-phosphate phosphatase / L-galactose 1-phosphate phosphatase: 110918067, 110923354, 110923355; inositol-phosphate phosphatase / L-galactose 1-phosphate phosphatase / histidinol-phosphatase: 110929164.
* 3-Oxopropanoate => Acetyl-CoA. 3-Oxopropanoate + CoA + NAD+ <=> Acetyl-CoA + CO2 + NADH + H+ (R00705, EC 1.2.1.18, 1.2.1.27). Catalysed by malonate-semialdehyde dehydrogenase (acetylating) / methylmalonate-semialdehyde dehydrogenase: 110885328, 110887025.
* 3-Oxopropanoate => Acetyl-CoA. 3-Oxopropanoate + CoA + NADP+ <=> Acetyl-CoA + CO2 + NADPH + H+ (R00706, EC 1.2.1.18). Catalysed by malonate-semialdehyde dehydrogenase (acetylating) / methylmalonate-semialdehyde dehydrogenase: 110885328, 110887025.
* Glycerone phosphate => D-Glyceraldehyde 3-phosphate. D-Glyceraldehyde 3-phosphate <=> Glycerone phosphate (R01015, EC 5.3.1.1). Catalysed by triosephosphate isomerase (TIM): 110865976, 110870878, 110897469, 110908072, 110923331.
* myo-Inositol => D-Glucuronate. myo-Inositol + Oxygen <=> D-Glucuronate + H2O (R01184, EC 1.13.99.1). Catalysed by inositol oxygenase: 110864941, 110899790, 110936771, 110936772.
* myo-Inositol => 1-Phosphatidyl-D-myo-inositol. CDP-diacylglycerol + myo-Inositol <=> CMP + 1-Phosphatidyl-D-myo-inositol (R01802, EC 2.7.8.11). Catalysed by CDP-diacylglycerol--inositol 3-phosphatidyltransferase: 110885195, 110915709.
* 1-Phosphatidyl-D-myo-inositol => 1-Phosphatidyl-1D-myo-inositol 3-phosphate. ATP + 1-Phosphatidyl-D-myo-inositol <=> ADP + 1-Phosphatidyl-1D-myo-inositol 3-phosphate (R03362, EC 2.7.1.137). Catalysed by phosphatidylinositol 3-kinase: 110903750, 110926367.
* 1-Phosphatidyl-1D-myo-inositol 3-phosphate => 1-Phosphatidyl-D-myo-inositol. 1-Phosphatidyl-1D-myo-inositol 3-phosphate + H2O <=> 1-Phosphatidyl-D-myo-inositol + Orthophosphate (R03363, EC 3.1.3.67). Catalysed by phosphatidylinositol-3,4,5-trisphosphate 3-phosphatase and dual-specificity protein phosphatase PTEN: 110891142, 110911060, 110929226, 110938236.
* Phosphatidylinositol-3,4,5-trisphosphate => 1-Phosphatidyl-D-myo-inositol 4,5-bisphosphate. Phosphatidylinositol-3,4,5-trisphosphate + H2O <=> 1-Phosphatidyl-D-myo-inositol 4,5-bisphosphate + Orthophosphate (R04513, EC 3.1.3.67). Catalysed by phosphatidylinositol-3,4,5-trisphosphate 3-phosphatase and dual-specificity protein phosphatase PTEN: 110891142, 110911060, 110929226, 110938236.
* 1-Phosphatidyl-1D-myo-inositol 3-phosphate => 1-Phosphatidyl-1D-myo-inositol 3,5-bisphosphate. ATP + 1-Phosphatidyl-1D-myo-inositol 3-phosphate <=> ADP + 1-Phosphatidyl-1D-myo-inositol 3,5-bisphosphate (R05802, EC 2.7.1.150). Catalysed by 1-phosphatidylinositol-3-phosphate 5-kinase: 110878253, 110886441, 110886840, 110895535, 110920741, 110935445.
* 1-Phosphatidyl-1D-myo-inositol 3,5-bisphosphate => 1-Phosphatidyl-1D-myo-inositol 5-phosphate. 1-Phosphatidyl-1D-myo-inositol 3,5-bisphosphate + H2O <=> 1-Phosphatidyl-1D-myo-inositol 5-phosphate + Orthophosphate (R10928, EC 3.1.3.95). Catalysed by myotubularin-related protein 1/2: 110872407, 110894810, 110904615.
* 1-Phosphatidyl-1D-myo-inositol 3,5-bisphosphate => 1-Phosphatidyl-1D-myo-inositol 3-phosphate. 1-Phosphatidyl-1D-myo-inositol 3,5-bisphosphate + H2O <=> 1-Phosphatidyl-1D-myo-inositol 3-phosphate + Orthophosphate (R12124, EC 3.1.3.-). Catalysed by phosphatidylinositol 3,5-bisphosphate 5-phosphatase: 110886438.
* 1-Phosphatidyl-1D-myo-inositol 4-phosphate => 1-Phosphatidyl-D-myo-inositol. 1-Phosphatidyl-1D-myo-inositol 4-phosphate + H2O <=> 1-Phosphatidyl-D-myo-inositol + Orthophosphate (R11680, EC 3.1.3.-). Catalysed by phosphatidylinositol 4-phosphatase: 110918240.
* myo-Inositol => 1D-myo-Inositol 3-phosphate. ATP + myo-Inositol <=> ADP + 1D-myo-Inositol 3-phosphate (R07279, EC 2.7.1.64). Catalysed by 1D-myo-inositol 3-kinase: 110936618.
* D-myo-Inositol 1,4,5-trisphosphate => 1D-myo-Inositol 1,4-bisphosphate. D-myo-Inositol 1,4,5-trisphosphate + H2O <=> 1D-myo-Inositol 1,4-bisphosphate + Orthophosphate (R03394, EC 3.1.3.56). Catalysed by type I inositol polyphosphate 5-phosphatase IP5P1/2: 110926220.
* 1D-myo-Inositol 1,4-bisphosphate => myo-Inositol 4-phosphate. 1D-myo-Inositol 1,4-bisphosphate + H2O <=> myo-Inositol 4-phosphate + Orthophosphate (R03393, EC 3.1.3.57). Catalysed by 3'(2'), 5'-bisphosphate nucleotidase / inositol polyphosphate 1-phosphatase: 110878734.
* myo-Inositol 4-phosphate => myo-Inositol. myo-Inositol 4-phosphate + H2O <=> myo-Inositol + Orthophosphate (R01186, EC 3.1.3.25). Catalysed by myo-inositol-1(or 4)-monophosphatase: 110895578; inositol-phosphate phosphatase / L-galactose 1-phosphate phosphatase: 110918067, 110923354, 110923355; inositol-phosphate phosphatase / L-galactose 1-phosphate phosphatase / histidinol-phosphatase: 110929164.
* D-myo-Inositol 1,4,5-trisphosphate => 1D-myo-Inositol 1,4,5,6-tetrakisphosphate. ATP + D-myo-Inositol 1,4,5-trisphosphate <=> ADP + 1D-myo-Inositol 1,4,5,6-tetrakisphosphate (R05800, EC 2.7.1.151). Catalysed by inositol-polyphosphate multikinase: 110873246, 110880020, 110915991.
* 1D-myo-Inositol 1,4,5,6-tetrakisphosphate => 1D-myo-Inositol 1,3,4,5,6-pentakisphosphate. ATP + 1D-myo-Inositol 1,4,5,6-tetrakisphosphate <=> ADP + 1D-myo-Inositol 1,3,4,5,6-pentakisphosphate (R05801, EC 2.7.1.151). Catalysed by inositol-polyphosphate multikinase: 110873246, 110880020, 110915991.
* 1D-myo-Inositol 1,3,4,5-tetrakisphosphate => D-myo-Inositol 1,4,5-trisphosphate. 1D-myo-Inositol 1,3,4,5-tetrakisphosphate + H2O <=> D-myo-Inositol 1,4,5-trisphosphate + Orthophosphate (R03434, EC 3.1.3.62). Catalysed by multiple inositol-polyphosphate phosphatase / 2,3-bisphosphoglycerate 3-phosphatase: 110872695.
* 1D-myo-Inositol 1,3,4-trisphosphate => 1D-myo-Inositol 1,3,4,5-tetrakisphosphate. ATP + 1D-myo-Inositol 1,3,4-trisphosphate <=> ADP + 1D-myo-Inositol 1,3,4,5-tetrakisphosphate (R03428, EC 2.7.1.159). Catalysed by inositol-1,3,4-trisphosphate 5/6-kinase / inositol-tetrakisphosphate 1-kinase: 110864567, 110899432, 110906326, 110916325, 110919889, 110920107, 110930253; inositol-1,3,4-trisphosphate 5/6-kinase: 110912965.
* Phytic acid => 1-Diphosinositol pentakisphosphate. ATP + Phytic acid <=> ADP + 1-Diphosinositol pentakisphosphate (R05799, EC 2.7.4.24). Catalysed by inositol-hexakisphosphate/diphosphoinositol-pentakisphosphate 1-kinase: 110879241, 110903973, 110927134.
* 5-PP-InsP5 => 1D-myo-Inositol 1,5-bis(diphosphate) 2,3,4,6-tetrakisphosphate. ATP + 5-PP-InsP5 <=> ADP + 1D-myo-Inositol 1,5-bis(diphosphate) 2,3,4,6-tetrakisphosphate (R08964, EC 2.7.4.24). Catalysed by inositol-hexakisphosphate/diphosphoinositol-pentakisphosphate 1-kinase: 110879241, 110903973, 110927134.
* 1D-myo-Inositol 3,4,5,6-tetrakisphosphate <=> 1D-myo-Inositol 1,3,4,5,6-pentakisphosphate. ATP + 1D-myo-Inositol 3,4,5,6-tetrakisphosphate <=> ADP + 1D-myo-Inositol 1,3,4,5,6-pentakisphosphate (R03479, EC 2.7.1.134). Catalysed by inositol-1,3,4-trisphosphate 5/6-kinase / inositol-tetrakisphosphate 1-kinase: 110864567, 110899432, 110906326, 110916325, 110919889, 110920107, 110930253.
* D-Glucose 6-phosphate <=> 1D-myo-Inositol 3-phosphate (R07324, EC 5.5.1.4). Catalysed by myo-inositol-1-phosphate synthase: 110868121.

[Modules complete in this genome]
* Inositol phosphate metabolism, Ins(1,3,4)P3 => phytate (M00132)
* UDP-GlcA biosynthesis, myo-inositol => GlcA => UDP-GlcA (M00994)
